IMP biosynthesis via de novo pathway in Faucicola osloensis

Class: Purine metabolism. Proteins placed by automatic annotation (unreviewed entries).

Sub-pathway: IMP from 5-formamido-1-(5-phospho-D-ribosyl)imidazole-4-carboxamide
Step 1 of 1: IMP cyclohydrolase (EC 3.5.4.10); phosphoribosylaminoimidazolecarboxamide formyltransferase (EC 2.1.2.3). Genes: purH (NCTC10465_01397, A0A378Q9T7)
  IMP + H2O = 5-formamido-1-(5-phospho-D-ribosyl)imidazole-4-carboxamide [RHEA:18445]
  (6R)-10-formyltetrahydrofolate + 5-amino-1-(5-phospho-beta-D-ribosyl)imidazole-4-carboxamide = 5-formamido-1-(5-phospho-D-ribosyl)imidazole-4-carboxamide + (6S)-5,6,7,8-tetrahydrofolate [RHEA:22192]

Sub-pathway: N(1)-(5-phospho-D-ribosyl)glycinamide from 5-phospho-alpha-D-ribose 1-diphosphate
Step 1 of 2: amidophosphoribosyltransferase (EC 2.4.2.14). Genes: purF (NCTC10465_01247, A0A0X8K4R5)
  5-phospho-beta-D-ribosylamine + L-glutamate + diphosphate = 5-phospho-alpha-D-ribose 1-diphosphate + L-glutamine + H2O [RHEA:14905]
Step 2 of 2: phosphoribosylamine--glycine ligase (EC 6.3.4.13). Genes: purD (NCTC10465_01291, A0A378QE71)
  5-phospho-beta-D-ribosylamine + glycine + ATP = N(1)-(5-phospho-beta-D-ribosyl)glycinamide + ADP + phosphate + H(+) [RHEA:17453]

Sub-pathway: N(2)-formyl-N(1)-(5-phospho-D-ribosyl)glycinamide from N(1)-(5-phospho-D-ribosyl)glycinamide (10-formyl THF route)
Step 1 of 1: phosphoribosylglycinamide formyltransferase 1 (EC 2.1.2.2). Genes: purN (NCTC10465_00645, A0A109WBH2)
  N(1)-(5-phospho-beta-D-ribosyl)glycinamide + (6R)-10-formyltetrahydrofolate = N(2)-formyl-N(1)-(5-phospho-beta-D-ribosyl)glycinamide + (6S)-5,6,7,8-tetrahydrofolate + H(+) [RHEA:15053]

Sub-pathway: 5-amino-1-(5-phospho-D-ribosyl)imidazole from N(2)-formyl-N(1)-(5-phospho-D-ribosyl)glycinamide
Step 1 of 2: phosphoribosylformylglycinamidine synthase (EC 6.3.5.3). Genes: purL (NCTC10465_00142, A0A378Q6C1)
  N(2)-formyl-N(1)-(5-phospho-beta-D-ribosyl)glycinamide + L-glutamine + ATP + H2O = 2-formamido-N(1)-(5-O-phospho-beta-D-ribosyl)acetamidine + L-glutamate + ADP + phosphate + H(+) [RHEA:17129]
Step 2 of 2: phosphoribosylformylglycinamidine cyclo-ligase (EC 6.3.3.1). Genes: purM (NCTC10465_00646, A0A378Q832)
  2-formamido-N(1)-(5-O-phospho-beta-D-ribosyl)acetamidine + ATP = 5-amino-1-(5-phospho-beta-D-ribosyl)imidazole + ADP + phosphate + H(+) [RHEA:23032]

Sub-pathway: 5-amino-1-(5-phospho-D-ribosyl)imidazole-4-carboxylate from 5-amino-1-(5-phospho-D-ribosyl)imidazole (N5-CAIR route)
Step 1 of 2: 5-(carboxyamino)imidazole ribonucleotide synthase (EC 6.3.4.18). Genes: purK (NCTC10465_00440, A0A378Q7N3)
  5-amino-1-(5-phospho-beta-D-ribosyl)imidazole + hydrogencarbonate + ATP = 5-carboxyamino-1-(5-phospho-D-ribosyl)imidazole + ADP + phosphate + 2 H(+) [RHEA:19317]
Step 2 of 2: 5-(carboxyamino)imidazole ribonucleotide mutase (EC 5.4.99.18). Genes: purE (NCTC10465_01887, A0A378QB80)
  5-carboxyamino-1-(5-phospho-D-ribosyl)imidazole + H(+) = 5-amino-1-(5-phospho-D-ribosyl)imidazole-4-carboxylate [RHEA:13193]

Sub-pathway: 5-amino-1-(5-phospho-D-ribosyl)imidazole-4-carboxamide from 5-amino-1-(5-phospho-D-ribosyl)imidazole-4-carboxylate
Step 1 of 2: phosphoribosylaminoimidazolesuccinocarboxamide synthase (EC 6.3.2.6). Genes: purC (NCTC10465_01905, A0A0X8K759)
  5-amino-1-(5-phospho-D-ribosyl)imidazole-4-carboxylate + L-aspartate + ATP = (2S)-2-[5-amino-1-(5-phospho-beta-D-ribosyl)imidazole-4-carboxamido]succinate + ADP + phosphate + 2 H(+) [RHEA:22628]
Step 2 of 2: adenylosuccinate lyase (EC 4.3.2.2). Genes: purB (NCTC10465_00999, A0A378Q901)
  N(6)-(1,2-dicarboxyethyl)-AMP = fumarate + AMP [RHEA:16853]
  (2S)-2-[5-amino-1-(5-phospho-beta-D-ribosyl)imidazole-4-carboxamido]succinate = 5-amino-1-(5-phospho-beta-D-ribosyl)imidazole-4-carboxamide + fumarate [RHEA:23920]

Sub-pathway: formate from 10-formyl-5,6,7,8-tetrahydrofolate
Step 1 of 1: formyltetrahydrofolate deformylase (EC 3.5.1.10). Genes: purU (NCTC10465_00860, A0A109WBD3)
  (6R)-10-formyltetrahydrofolate + H2O = (6S)-5,6,7,8-tetrahydrofolate + formate + H(+) [RHEA:19833]
